A KEGG organism pathway
Organism: Lipotes vexillifer (Yangtze River dolphin) (Eukaryotes > Animals > Mammals > Artiodactyla)
Derived from the reference map by orthology, which does not show that the pathway is active here.

Interactions and regulation (reference wiring, genes placed by orthology):
Key: -> activation, -| inhibition, => induced expression, =| repressed expression, --- binding, -+- dissociation, ..> indirect effect, -/- lost interaction, ... state change.
WNT1 group (WNT1, WNT2, WNT2B, WNT3, WNT3A, WNT4, WNT5A, WNT5B, WNT6, WNT7A, WNT7B, WNT8B, WNT8A, WNT9B, WNT9A, WNT10B, WNT10A, WNT11, WNT16) -> FZD1 group (FZD1, FZD7, FZD3, FZD4, FZD5, FZD8, FZD6, FZD9, FZD10, 103076632 [FZD2])
FZD1 group -> DVL2/DVL3/DVL1
DVL2/DVL3/DVL1 -| GSK3B
the complex of GSK3B + AXIN1/AXIN2 + APC/APC2 -| CTNNB1
the complex of PARD6G/PARD6B/PARD6A + PRKCI/PRKCZ + CDC42 + PARD3 --- the complex of MAGI1 + PTEN
UBE3A -| the complex of CRB3 + PATJ + PALS1; the complex of MAGI1 + PTEN; the complex of SCRIB + DLG1/DLG2/DLG3 + LLGL2/LLGL1
TLR3 -> TICAM1
TICAM1 -> TRAF3
TRAF3 -> the complex of IKBKE + TBK1
the complex of IKBKE + TBK1 -> IRF3
IRF3 => IFNB1
UBE3A -> CTNNB1
CTNNB1 --- TERT
TERT --- TCF7/TCF7L1/TCF7L2
CREBBP/EP300 -> TP53
TADA3 -> TP53
VWF group (VWF, THBS1, THBS3, THBS4, THBS2, COMP, FN1, COL1A2, COL1A1, COL2A1, COL4A6, COL4A3, COL4A4, COL4A1, COL4A2, COL4A5, COL6A6, COL6A3, COL6A2, COL6A1, COL9A3, COL9A2, COL9A1, LAMA2, LAMA1, LAMA5, LAMA3, LAMA4, LAMB1, LAMB2, LAMB3, LAMB4, LAMC1, LAMC2, LAMC3, CHAD, RELN, SPP1, VTN, TNC, TNXB, TNR, TNN, IBSP, 103088616 [COL6A], 103088885 [COL6A]) -> the complex of ITGA1 group (ITGA1, ITGA2, ITGA2B, ITGA3, ITGA4, ITGA5, ITGA6, ITGA7, ITGA8, ITGA9, ITGA10, ITGA11, ITGAV) + ITGB1 group (ITGB1, ITGB3, ITGB4, ITGB5, ITGB6, ITGB7, ITGB8) + PTK2
TNF -> TNFRSF1A
FASLG -> FAS
FAS -> FADD
FADD -> CASP8
CASP8 -> CASP3
TRADD -> FADD
PTK2 -> PXN
PTEN -| Phosphatidylinositol-3,4,5-trisphosphate
Phosphatidylinositol-3,4,5-trisphosphate -> AKT3/AKT1/AKT2
AKT3/AKT1/AKT2 -| the complex of TSC1 + TSC2; FOXO1
AKT3/AKT1/AKT2 -| BAD; GSK3B (phosphorylation)
AKT3/AKT1/AKT2 -> IKBKG/CHUK/IKBKB; MDM2 (phosphorylation)
AKT3/AKT1/AKT2 -> VEGFA (indirect effect)
the complex of TSC1 + TSC2 -| RHEB/103069618 [RHEB]
RHEB/103069618 [RHEB] -> MTOR
MTOR -> RPS6KB2/RPS6KB1 (phosphorylation)
MTOR -| EIF4EBP1 (phosphorylation)
IKBKG/CHUK/IKBKB -> NFKB1/RELA (indirect effect)
GSK3B -| CCND1 (phosphorylation)
FOXO1 => CDKN1B; CDKN1A
CDKN1A -| the complex of CDK2 + CCNE1/CCNE2
the complex of CDK2 + CCNE1/CCNE2 -> RB1/RBL1/RBL2
RB1/RBL1/RBL2 -+- E2F1
E2F1 => CCNA1/CCNA2; CCNE1/CCNE2
CDKN1B -| the complex of CDK4/CDK6 + CCND1/CCND2/CCND3; the complex of CDK2 + CCNE1/CCNE2
the complex of CDK4/CDK6 + CCND1/CCND2/CCND3 -> RB1/RBL1/RBL2
MDM2 -| TP53
UBE3A -| the complex of TSC1 + TSC2 (phosphorylation)
PPP2CA group (PPP2CA, PPP2CB, PPP2R1B, PPP2R1A, PPP2R2C, PPP2R2B, PPP2R2A, PPP2R2D, PPP2R3A, PPP2R3B, PPP2R3C, PPP2R5E, PPP2R5B, PPP2R5A, PPP2R5D, PPP2R5C) -| AKT3/AKT1/AKT2
UBE3A -| TP53
TP53 => CDKN1B; CDKN1A
PSMC1 -> RB1/RBL1/RBL2
PDGFRB -> PIK3CA group (PIK3CA, PIK3CB, PIK3CD, PIK3R1, PIK3R3, PIK3R2); GRB2
PIK3CA group -> Phosphatidylinositol-3,4,5-trisphosphate
GRB2 -> SOS1/SOS2
SOS1/SOS2 -> HRAS/KRAS/NRAS
HRAS/KRAS/NRAS -> RAF1
RAF1 -> MAP2K1/MAP2K2 (phosphorylation)
MAP2K1/MAP2K2 -> MAPK1/MAPK3 (phosphorylation)
EGF -> EGFR
EGFR -> GRB2
EGFR => PTGS2
EGFR -> PIK3CA group (indirect effect)
PTGS2 -> Prostaglandin E2
ATP6V1A group (ATP6V1A, ATP6V1B2, ATP6V1B1, ATP6V1C2, ATP6V1C1, ATP6V1D, ATP6V1E2, ATP6V1E1, ATP6V1F, ATP6V1G3, ATP6V1G1, ATP6V1G2, ATP6V1H, TCIRG1, ATP6V0A1, ATP6V0A4, ATP6V0A2, ATP6V0D2, ATP6V0D1, ATP6V0E1, ATP6V0E2, ATP6V0C, ATP6V0B, ATP6AP1, 103074880 [ATPeV0E]) -| EGFR
UBE3A -| NFX1
NFX1 =| TERT
the complex of HDAC1/HDAC2 + CHD4 -| IRF1
IRF1 => IFNB1
Prostaglandin E2 -> PTGER4
PTGER4 -> GNAS/103085385 [GNAS]
GNAS/103085385 [GNAS] -> 3',5'-Cyclic AMP (indirect effect)
3',5'-Cyclic AMP -> PRKACA/PRKACB
PRKACA/PRKACB -> CREB1 group (CREB1, CREB3L2, CREB3L4, CREB3, CREB3L1, CREB3L3, CREB5)
PRKACA/PRKACB -| BAX (phosphorylation)
CREB1 group => PTGER4
IFNB1 group (IFNB1, 103068617 [IFNA], 103069181 [IFNA], 103069739 [IFNA], 103073219 [IFNA], 103090661 [IFNA], 103091202 [IFNA]) -> the complex of IFNAR1 + IFNAR2
the complex of IFNAR1 + IFNAR2 -> STAT2
the complex of IFNAR1 + IFNAR2 --- JAK1; TYK2
STAT2 --- STAT1
STAT1 --- STAT2
IRF9 --- the complex of STAT1 + STAT2
the complex of STAT1 + STAT2 => EIF2AK2; OASL; MX1/MX2; ISG15
JAG1 -> NOTCH1 group (NOTCH1, NOTCH2, NOTCH3, NOTCH4)
MFNG/RFNG/LFNG -| NOTCH1 group
the complex of NFX1 + PSEN1 => NOTCH1 group (indirect effect)
the complex of NOTCH1 group + RBPJ/RBPJL + MAML3/MAML2/MAML1 => HES1 group (HES1, HES7, HES2, HES6, HES3, HES5, 103076334 [HES4]); HEY1/HEY2/HEYL

Genes:
WNT2 (103089326): protein Wnt-2 [K00182]
WNT2B (103089709): protein Wnt-2b [K00182]
WNT3 (103081536): proto-oncogene Wnt-3 [K00312]
WNT3A (103087738): protein Wnt-3a [K00312]
WNT4 (103087836): protein Wnt-4 isoform X1 [K00408]
WNT5A (103070287): protein Wnt-5a-like isoform X1 [K00444]
WNT5B (103086235): protein Wnt-5b [K00444]
WNT6 (103079243): protein Wnt-6 [K00445]
WNT7A (103068582): protein Wnt-7a [K00572]
WNT7B (103083305): protein Wnt-7b isoform X1 [K00572]
WNT8B (103086715): protein Wnt-8b [K00714]
WNT8A (103091305): protein Wnt-8a [K00714]
PKM (103073555): pyruvate kinase PKM isoform X1 [K00873; EC 2.7.1.40]
PIK3CA (103085303): phosphatidylinositol 4,5-bisphosphate 3-kinase catalytic subunit alpha isoform [K00922; EC 2.7.1.153]
PIK3CB (103088756): phosphatidylinositol 4,5-bisphosphate 3-kinase catalytic subunit beta isoform [K00922; EC 2.7.1.153]
PIK3CD (103089257): LOW QUALITY PROTEIN: phosphatidylinositol 4,5-bisphosphate 3-kinase catalytic subunit delta isoform [K00922; EC 2.7.1.153]
WNT9B (103081263): protein Wnt-9b [K01064]
WNT9A (103087468): protein Wnt-9a [K01064]
PTEN (103074298): phosphatidylinositol 3,4,5-trisphosphate 3-phosphatase and dual-specificity protein phosphatase PTEN [K01110; EC 3.1.3.16, 3.1.3.48, 3.1.3.67]
WNT10B (103078356): protein Wnt-10b [K01357]
WNT10A (103078970): protein Wnt-10a [K01357]
WNT11 (103091035): protein Wnt-11 [K01384]
WNT16 (103085163): protein Wnt-16 [K01558]
APC (103083467): adenomatous polyposis coli protein isoform X1 [K02085]
APC2 (103084983): adenomatous polyposis coli protein 2 [K02085]
CDK4 (103084826): cyclin-dependent kinase 4 [K02089; EC 2.7.11.22]
CDK6 (103081338): cyclin-dependent kinase 6 [K02091; EC 2.7.11.22]
CTNNB1 (103078301): catenin beta-1 isoform X1 [K02105]
ATP6V1H (103070491): V-type proton ATPase subunit H isoform X1 [K02144]
ATP6V1A (103082380): V-type proton ATPase catalytic subunit A [K02145; EC 7.1.2.2]
ATP6V0D2 (103076568): V-type proton ATPase subunit d 2 [K02146]
ATP6V0D1 (103088910): V-type proton ATPase subunit d 1 [K02146]
ATP6V1B2 (103084496): V-type proton ATPase subunit B, brain isoform isoform X1 [K02147]
ATP6V1B1 (103089161): V-type proton ATPase subunit B, kidney isoform [K02147]
ATP6V1C2 (103083130): V-type proton ATPase subunit C 2 isoform X1 [K02148]
ATP6V1C1 (103087392): V-type proton ATPase subunit C 1 isoform X1 [K02148]
ATP6V1D (103070339): V-type proton ATPase subunit D isoform X1 [K02149]
ATP6V1E2 (103085259): V-type proton ATPase subunit E 2 [K02150]
ATP6V1E1 (103088078): V-type proton ATPase subunit E 1 isoform X1 [K02150]
ATP6V1F (103086516): V-type proton ATPase subunit F [K02151]
ATP6V1G3 (103075215): V-type proton ATPase subunit G 3 [K02152]
ATP6V1G1 (103079179): V-type proton ATPase subunit G 1 [K02152]
ATP6V1G2 (103084055): V-type proton ATPase subunit G 2 isoform X1 [K02152]
ATP6V0E1 (103074540): V-type proton ATPase subunit e 1 [K02153]
103074880: V-type H+-transporting ATPase subunit e [K02153]
ATP6V0E2 (103091085): V-type proton ATPase subunit e 2 [K02153]
TCIRG1 (103068412): V-type proton ATPase 116 kDa subunit a isoform 3 [K02154]
ATP6V0A1 (103068959): V-type proton ATPase 116 kDa subunit a isoform 1 isoform X1 [K02154]
ATP6V0A4 (103073171): V-type proton ATPase 116 kDa subunit a isoform 4 [K02154]
ATP6V0A2 (103076601): V-type proton ATPase 116 kDa subunit a isoform 2 [K02154]
ATP6V0C (103082482): V-type proton ATPase 16 kDa proteolipid subunit [K02155]
AXIN1 (103085333): axin-1 [K02157]
BAD (103083608): bcl2 antagonist of cell death [K02158]
BAX (103084066): apoptosis regulator BAX isoform X1 [K02159]
CASP3 (103073819): caspase-3 [K02187; EC 3.4.22.56]
CDK2 (103089138): cyclin-dependent kinase 2 isoform X1 [K02206; EC 2.7.11.22]
103076632: frizzled-2-like [K02235]
FZD3 (103079251): frizzled-3 [K02329]
DVL2 (103078766): segment polarity protein dishevelled homolog DVL-2 [K02353]
DVL3 (103082466): segment polarity protein dishevelled homolog DVL-3 isoform X1 [K02353]
DVL1 (103086975): segment polarity protein dishevelled homolog DVL-1 isoform X1 [K02353]
FZD4 (103086596): frizzled-4 [K02354]
FADD (103080339): FAS-associated death domain protein [K02373]
FZD5 (103087849): frizzled-5 [K02375]
FZD8 (103088051): LOW QUALITY PROTEIN: frizzled-8 [K02375]
FZD6 (103074920): frizzled-6 isoform X1 [K02376]
FZD1 (103086341): frizzled-1 [K02432]
FZD7 (103091081): frizzled-7 [K02432]
NFKB1 (103068644): nuclear factor NF-kappa-B p105 subunit isoform X1 [K02580]
NOTCH1 (103091390): neurogenic locus notch homolog protein 1 [K02599]
TCF7 (103074150): transcription factor 7 [K02620]
PIK3R1 (103070370): phosphatidylinositol 3-kinase regulatory subunit alpha isoform X1 [K02649]
PIK3R3 (103078725): LOW QUALITY PROTEIN: phosphatidylinositol 3-kinase regulatory subunit gamma [K02649]
PIK3R2 (103083960): phosphatidylinositol 3-kinase regulatory subunit beta [K02649]
HRAS (103076043): GTPase HRas isoform X1 [K02833]
FZD9 (103080648): frizzled-9 [K02842]
FZD10 (103081501): LOW QUALITY PROTEIN: frizzled class receptor 10 [K02842]
PSMC1 (103081489): 26S protease regulatory subunit 4 isoform X1 [K03062]
GSK3B (103074757): glycogen synthase kinase-3 beta isoform X1 [K03083; EC 2.7.11.26]
SOS1 (103079242): son of sevenless homolog 1 [K03099]
SOS2 (103081084): son of sevenless homolog 2-like [K03099]
TBPL1 (103073021): TATA box-binding protein-like protein 1 [K03120]
TBPL2 (103077940): TATA box-binding protein-like protein 2 [K03120]
TBP (103083522): TATA-box-binding protein isoform X1 [K03120]
TNF (103083231): tumor necrosis factor [K03156]
TNFRSF1A (103072461): tumor necrosis factor receptor superfamily member 1A [K03158]
TRADD (103070103): tumor necrosis factor receptor type 1-associated DEATH domain protein [K03171]
TRAF3 (103084510): TNF receptor-associated factor 3 isoform X1 [K03174]
WNT1 (103078640): proto-oncogene Wnt-1 [K03209]
PPP2R1B (103068746): serine/threonine-protein phosphatase 2A 65 kDa regulatory subunit A beta isoform isoform X1 [K03456]
PPP2R1A (103082213): serine/threonine-protein phosphatase 2A 65 kDa regulatory subunit A alpha isoform-like isoform X1 [K03456]
ATP6V0B (103086315): V-type proton ATPase 21 kDa proteolipid subunit isoform X1 [K03661]
ATP6AP1 (103072213): V-type H+-transporting ATPase S1 subunit [K03662]
VWF (103073004): von Willebrand factor [K03900]
PARD3 (103072473): partitioning defective 3 homolog isoform X1 [K04237]
PTGER4 (103075612): prostaglandin E2 receptor EP4 subtype [K04261]
PRKACA (103074112): cAMP-dependent protein kinase catalytic subunit alpha isoform X1 [K04345; EC 2.7.11.11]
PRKACB (103077464): cAMP-dependent protein kinase catalytic subunit beta [K04345; EC 2.7.11.11]
PPP2R2C (103070944): serine/threonine-protein phosphatase 2A 55 kDa regulatory subunit B gamma isoform [K04354]
PPP2R2B (103075527): serine/threonine-protein phosphatase 2A 55 kDa regulatory subunit B beta isoform isoform X1 [K04354]
PPP2R2A (103085298): serine/threonine-protein phosphatase 2A 55 kDa regulatory subunit B alpha isoform isoform X1 [K04354]
PPP2R2D (103090378): serine/threonine-protein phosphatase 2A 55 kDa regulatory subunit B delta isoform [K04354]
EGF (103073883): pro-epidermal growth factor isoform X1 [K04357]
EGFR (103071962): epidermal growth factor receptor isoform X1 [K04361; EC 2.7.10.1]
GRB2 (103079766): growth factor receptor-bound protein 2 isoform X1 [K04364]
RAF1 (103087933): RAF proto-oncogene serine/threonine-protein kinase isoform X1 [K04366; EC 2.7.11.1]
MAP2K1 (103082805): dual specificity mitogen-activated protein kinase kinase 1 isoform X1 [K04368; EC 2.7.12.2]
MAP2K2 (103090769): dual specificity mitogen-activated protein kinase kinase 2 [K04369; EC 2.7.12.2]
MAPK1 (103070260): mitogen-activated protein kinase 1 isoform X1 [K04371; EC 2.7.11.24]
MAPK3 (103075543): mitogen-activated protein kinase 3 [K04371; EC 2.7.11.24]
PPP2CA (103074714): serine/threonine-protein phosphatase 2A catalytic subunit alpha isoform [K04382; EC 3.1.3.16]
PPP2CB (103086967): serine/threonine-protein phosphatase 2A catalytic subunit beta isoform [K04382; EC 3.1.3.16]
AXIN2 (103072027): axin-2 [K04385]
FASLG (103073066): tumor necrosis factor ligand superfamily member 6 [K04389]
FAS (103080104): tumor necrosis factor receptor superfamily member 6 [K04390]
CDC42 (103088294): cell division control protein 42 homolog isoform X1 [K04393]
CASP8 (103077054): caspase-8 [K04398; EC 3.4.22.61]
TP53 (103089875): cellular tumor antigen p53 isoform X1 [K04451]
AKT3 (103068921): RAC-gamma serine/threonine-protein kinase isoform X1 [K04456; EC 2.7.11.1]
AKT1 (103076365): RAC-alpha serine/threonine-protein kinase isoform X1 [K04456; EC 2.7.11.1]
AKT2 (103084975): RAC-beta serine/threonine-protein kinase isoform X1 [K04456; EC 2.7.11.1]
CHUK (103085220): inhibitor of nuclear factor kappa-B kinase subunit alpha [K04467; EC 2.7.11.10]
TCF7L1 (103069353): transcription factor 7-like 1 [K04490]
TCF7L2 (103068781): transcription factor 7-like 2 [K04491]
CREBBP (103070724): CREB-binding protein isoform X1 [K04498; EC 2.3.1.48]
EP300 (103079020): histone acetyltransferase p300 [K04498; EC 2.3.1.48]
CCND1 (103090612): G1/S-specific cyclin-D1 [K04503]
PSEN1 (103070847): presenilin-1 isoform X1 [K04505; EC 3.4.23.-]
103085385: guanine nucleotide-binding protein G(s) subunit alpha [K04632]
GNAS (103089051): guanine nucleotide-binding protein G(s) subunit alpha isoforms XLas-like [K04632]
THBS3 (103068905): thrombospondin-3 [K04659]
THBS4 (103083668): thrombospondin-4 [K04659]
THBS2 (103086398): LOW QUALITY PROTEIN: thrombospondin-2 [K04659]
COMP (103090939): cartilage oligomeric matrix protein isoform X1 [K04659]
RBL1 (103073545): retinoblastoma-like protein 1 [K04681]
RPS6KB2 (103073645): ribosomal protein S6 kinase beta-2 [K04688; EC 2.7.11.1]
RPS6KB1 (103090358): ribosomal protein S6 kinase beta-1 isoform X1 [K04688; EC 2.7.11.1]
IRF9 (103069880): interferon regulatory factor 9 [K04693]
ATM (103070327): serine-protein kinase ATM isoform X1 [K04728; EC 2.7.11.1]
RELA (103087304): transcription factor p65 isoform X1 [K04735]
PDGFRB (103082363): platelet-derived growth factor receptor beta isoform X1 [K05089; EC 2.7.10.1]
IFNAR1 (103068842): interferon alpha/beta receptor 1 [K05130]
IFNAR2 (103069127): LOW QUALITY PROTEIN: interferon alpha/beta receptor 2 [K05131]
TLR3 (103081090): LOW QUALITY PROTEIN: toll-like receptor 3 [K05401]
TBK1 (103081814): serine/threonine-protein kinase TBK1 isoform X1 [K05410; EC 2.7.11.10]
IRF3 (103070943): interferon regulatory factor 3 isoform X1 [K05411]
103068617: interferon alpha-1-like [K05414]
103069181: interferon alpha-1-like [K05414]
103069739: interferon alpha-1-like [K05414]
103073219: LOW QUALITY PROTEIN: interferon alpha-8-like [K05414]
103090661: interferon alpha-1-like [K05414]
103091202: interferon alpha-1-like [K05414]
IFNB1 (103073772): interferon beta-2-like [K05415]
VEGFA (103089095): vascular endothelial growth factor A isoform X1 [K05448]
MAGI1 (103075939): LOW QUALITY PROTEIN: membrane-associated guanylate kinase, WW and PDZ domain-containing protein 1 [K05631]
LAMC1 (103090009): LOW QUALITY PROTEIN: laminin subunit gamma-1 [K05635]
LAMB1 (103071744): laminin subunit beta-1 [K05636]
LAMA2 (103078532): laminin subunit alpha-2 isoform X1 [K05637]
LAMA1 (103081594): laminin subunit alpha-1 [K05637]
FN1 (103084224): LOW QUALITY PROTEIN: fibronectin [K05717]
ITGB1 (103070821): integrin beta-1 isoform X1 [K05719]
PTK2 (103082438): focal adhesion kinase 1 [K05725; EC 2.7.10.2]
PXN (103078515): paxillin-like isoform X1 [K05760]
TICAM1 (103073041): TIR domain-containing adapter molecule 1 [K05842]
CREB1 (103075978): cyclic AMP-responsive element-binding protein 1 [K05870]
MFNG (103075553): beta-1,3-N-acetylglucosaminyltransferase manic fringe isoform X1 [K05948; EC 2.4.1.222]
RFNG (103076301): beta-1,3-N-acetylglucosaminyltransferase radical fringe [K05948; EC 2.4.1.222]
LFNG (103089921): beta-1,3-N-acetylglucosaminyltransferase lunatic fringe [K05948; EC 2.4.1.222]
JAG1 (103089749): protein jagged-1 [K06052]
RBPJ (103077598): LOW QUALITY PROTEIN: recombination signal binding protein for immunoglobulin kappa J region [K06053]
RBPJL (103080331): recombining binding protein suppressor of hairless-like protein [K06053]
HES1 (103079775): transcription factor HES-1 [K06054]
HES5 (103071532): transcription factor HES-5 [K06055]
MAML3 (103070763): mastermind [K06061]
MAML2 (103078073): mastermind [K06061]
MAML1 (103089653): mastermind [K06061]
HDAC1 (103070161): histone deacetylase 1 isoform X1 [K06067; EC 3.5.1.98]
HDAC2 (103070274): histone deacetylase 2 [K06067; EC 3.5.1.98]
PRKCI (103088758): protein kinase C iota type [K06069; EC 2.7.11.13]
CRB3 (103081695): crumbs 3 [K06090]
PALS1 (103071075): MAGUK p55 subfamily member 5 [K06091]
PATJ (103084352): InaD-like protein [K06092]
PARD6G (103079367): partitioning defective protein 6 [K06093]
PARD6B (103086018): partitioning defective protein 6 [K06093]
PARD6A (103086737): partitioning defective protein 6 [K06093]
LLGL2 (103074211): lethal(2) giant larvae protein homolog 2 [K06094]
LLGL1 (103074826): lethal(2) giant larvae protein homolog 1 [K06094]
COL1A2 (103069249): collagen type I alpha [K06236]
COL1A1 (103071971): collagen type I alpha [K06236]
COL4A6 (103070575): collagen alpha-6(IV) chain [K06237]
COL4A3 (103074830): collagen alpha-3(IV) chain [K06237]
COL4A4 (103078804): collagen alpha-4(IV) chain [K06237]
COL4A1 (103088369): collagen alpha-1(IV) chain [K06237]
COL4A2 (103089438): collagen alpha-2(IV) chain [K06237]
COL4A5 (103091674): collagen alpha-5(IV) chain isoform X1 [K06237]
COL6A6 (103070306): LOW QUALITY PROTEIN: collagen alpha-6(VI) chain [K06238]
COL6A3 (103071281): LOW QUALITY PROTEIN: collagen alpha-3(VI) chain [K06238]
COL6A2 (103077986): collagen alpha-2(VI) chain isoform X1 [K06238]
COL6A1 (103084946): collagen alpha-1(VI) chain [K06238]
103088616: collagen type VI alpha [K06238]
103088885: collagen type VI alpha [K06238]
LAMA5 (103073424): laminin subunit alpha-5 [K06240]
LAMA3 (103084753): laminin subunit alpha-3 [K06240]
LAMA4 (103070825): laminin subunit alpha-4 isoform X1 [K06241]
LAMB2 (103071970): laminin subunit beta-2 [K06243]
LAMB3 (103087166): laminin subunit beta-3 [K06244]
LAMB4 (103071469): LOW QUALITY PROTEIN: laminin subunit beta-4 [K06245]
LAMC2 (103090274): laminin subunit gamma-2 [K06246]
LAMC3 (103071106): laminin subunit gamma-3 [K06247]
CHAD (103069406): chondroadherin isoform X1 [K06248]
RELN (103086689): reelin isoform X1 [K06249; EC 3.4.21.-]
SPP1 (103078728): osteopontin isoform X1 [K06250]
VTN (103076801): vitronectin isoform X1 [K06251]
TNC (103077329): tenascin isoform X1 [K06252]
TNXB (103087655): LOW QUALITY PROTEIN: tenascin-X [K06252]
TNR (103088802): tenascin-R [K06252]
TNN (103089331): tenascin-N [K06252]
IBSP (103080002): bone sialoprotein 2 [K06253]
ITGA2B (103075356): integrin alpha-IIb [K06476]
ITGA1 (103086550): integrin alpha-1 isoform X1 [K06480]
ITGA2 (103085988): integrin alpha-2 [K06481]
ITGA3 (103073252): integrin alpha-3 isoform X1 [K06482]
ITGA4 (103077106): integrin alpha-4 [K06483]
ITGA5 (103074553): integrin alpha-5 [K06484]
ITGA6 (103078101): integrin alpha-6 [K06485]
ITGAV (103087072): integrin alpha-V [K06487]
ITGB3 (103070292): integrin beta-3 isoform X1 [K06493]
ITGB4 (103077180): integrin beta-4 [K06525]
ITGA7 (103071252): integrin alpha-7 isoform X1 [K06583]
ITGA8 (103090157): integrin alpha-8 [K06584]
ITGA9 (103089640): integrin alpha-9 [K06585]
ITGA10 (103068454): integrin alpha-10 isoform X1 [K06586]
ITGA11 (103071141): integrin alpha-11 [K06587]
ITGB5 (103089053): integrin beta-5 [K06588]
ITGB6 (103082310): integrin beta-6 isoform X1 [K06589]
ITGB7 (103081453): integrin beta-7 [K06590]
ITGB8 (103090223): integrin beta-8 isoform X1 [K06591]
RB1 (103072166): retinoblastoma-associated protein isoform X1 [K06618]
CDKN1B (103070701): cyclin-dependent kinase inhibitor 1B [K06624]
CDKN1A (103080733): cyclin-dependent kinase inhibitor 1 isoform X1 [K06625]
CCNE1 (103078168): G1/S-specific cyclin-E1 [K06626]
CCNE2 (103087546): G1/S-specific cyclin-E2 [K06626]
CCNA1 (103071139): cyclin-A1 [K06627]
CCNA2 (103073434): cyclin-A2 [K06627]
ATR (103091517): serine/threonine-protein kinase ATR [K06640; EC 2.7.11.1]
MDM2 (103081431): E3 ubiquitin-protein ligase Mdm2 isoform X1 [K06643; EC 2.3.2.27]
103076235: MHC class I antigen [K06751]
103083060: MHC class I antigen [K06751]
103085165: MHC class I antigen [K06751]
103086977: MHC class I antigen [K06751]
FOXO1 (103086905): forkhead box protein O1 [K07201]
MTOR (103083889): serine/threonine-protein kinase mTOR [K07203; EC 2.7.11.1]
EIF4EBP1 (103074746): eukaryotic translation initiation factor 4E-binding protein 1 [K07205]
TSC1 (103088278): hamartin isoform X1 [K07206]
TSC2 (103075350): tuberin [K07207]
103069618: Ras homolog enriched in brain [K07208]
RHEB (103080271): GTP-binding protein Rheb [K07208]
IKBKB (103088633): inhibitor of nuclear factor kappa-B kinase subunit beta [K07209; EC 2.7.11.10]
IKBKG (103074882): NF-kappa-B essential modulator isoform X1 [K07210]
IKBKE (103080924): inhibitor of nuclear factor kappa-B kinase subunit epsilon isoform X1 [K07211; EC 2.7.11.10]
KRAS (103077579): GTPase KRas [K07827]
NRAS (103068734): GTPase NRas [K07828]
COL9A3 (103072598): collagen alpha-3(IX) chain [K08131]
COL9A2 (103083485): collagen alpha-2(IX) chain [K08131]
COL9A1 (103089400): collagen alpha-1(IX) chain isoform X1 [K08131]
CSNK1A1 (103073450): casein kinase I isoform alpha isoform X1 [K08957; EC 2.7.11.1]
CREB5 (103081811): cyclic AMP-responsive element-binding protein 5 isoform X1 [K09047]
CREB3L2 (103071696): cyclic AMP-responsive element-binding protein 3-like protein 2 [K09048]
CREB3L4 (103085711): cyclic AMP-responsive element-binding protein 3-like protein 4 isoform X1 [K09048]
CREB3 (103086171): cyclic AMP-responsive element-binding protein 3 isoform X1 [K09048]
CREB3L1 (103087008): cyclic AMP-responsive element-binding protein 3-like protein 1 [K09048]
CREB3L3 (103091030): cyclic AMP-responsive element-binding protein 3-like protein 3 isoform X1 [K09048]
HES7 (103070374): transcription factor HES-7 isoform X1 [K09087]
HES2 (103076806): transcription factor HES-2 [K09087]
HES6 (103089954): transcription cofactor HES-6 isoform X1 [K09087]
HES3 (103075826): transcription factor HES-3 [K09088]
103076334: serine/arginine repetitive matrix protein 1-like [K09089]
HEY1 (103073383): hairy/enhancer-of-split related with YRPW motif protein 1 isoform X1 [K09091]
HEY2 (103080810): hairy/enhancer-of-split related with YRPW motif protein 2 [K09091]
HEYL (103088177): hairy/enhancer-of-split related with YRPW motif-like protein isoform X1 [K09091]
IRF1 (103091124): interferon regulatory factor 1 [K09444]
CCND2 (103077970): G1/S-specific cyclin-D2 [K10151]
CCND3 (103072491): G1/S-specific cyclin-D3 isoform X1 [K10152]
TUBG1 (103071995): tubulin gamma [K10389]
TUBG2 (103072267): tubulin gamma [K10389]
103075882: tubulin gamma [K10389]
UBE3A (103071664): ubiquitin-protein ligase E3A [K10587; EC 2.3.2.26]
UBR4 (103074147): E3 ubiquitin-protein ligase UBR4 [K10691; EC 2.3.2.27]
TERT (103088173): LOW QUALITY PROTEIN: telomerase reverse transcriptase [K11126; EC 2.7.7.49]
JAK1 (103072682): tyrosine-protein kinase JAK1 [K11217; EC 2.7.10.2]
TYK2 (103081332): non-receptor tyrosine-protein kinase TYK2 [K11219; EC 2.7.10.2]
STAT1 (103069117): LOW QUALITY PROTEIN: signal transducer and activator of transcription 1-like [K11220]
STAT2 (103081732): signal transducer and activator of transcription 2 isoform X1 [K11221]
TADA3 (103076350): transcriptional adapter 3 [K11315]
PPP2R3A (103086552): serine/threonine-protein phosphatase 2A regulatory subunit B'' subunit alpha isoform X1 [K11583]
PPP2R3B (103087752): serine/threonine-protein phosphatase 2A regulatory subunit B'' subunit beta [K11583]
PPP2R3C (103090518): serine/threonine-protein phosphatase 2A regulatory subunit B'' subunit gamma isoform X1 [K11583]
PPP2R5E (103069560): serine/threonine-protein phosphatase 2A 56 kDa regulatory subunit epsilon isoform isoform X1 [K11584]
PPP2R5B (103074623): serine/threonine-protein phosphatase 2A 56 kDa regulatory subunit beta isoform isoform X1 [K11584]
PPP2R5A (103077162): serine/threonine-protein phosphatase 2A 56 kDa regulatory subunit alpha isoform [K11584]
PPP2R5D (103079037): serine/threonine-protein phosphatase 2A 56 kDa regulatory subunit delta isoform isoform X1 [K11584]
PPP2R5C (103087914): serine/threonine-protein phosphatase 2A 56 kDa regulatory subunit gamma isoform isoform X1 [K11584]
CHD4 (103071816): chromodomain-helicase-DNA-binding protein 4 [K11643; EC 5.6.2.-]
PTGS2 (103088613): prostaglandin G/H synthase 2 isoform X1 [K11987; EC 1.14.99.1]
DLG2 (103079685): discs large protein 2 [K12075]
DLG1 (103079722): disks large homolog 1 isoform X1 [K12076]
ISG15 (103076606): uncharacterized protein LOC103076606 [K12159]
NFX1 (103087399): transcriptional repressor NF-X1 isoform X1 [K12236]
NHERF1 (103087278): sodium/hydrogen exchange regulatory cofactor NHE-RF1 [K13365]
BCAP31 (103090401): B-cell receptor-associated protein 31 [K14009]
BAK1 (103069848): Bcl-2 homologous antagonist/killer [K14021]
OASL (103085309): 2'-5'-oligoadenylate synthase-like protein [K14608]
MX1 (103087545): LOW QUALITY PROTEIN: interferon-induced GTP-binding protein Mx1 [K14754]
MX2 (103087818): LOW QUALITY PROTEIN: interferon-induced GTP-binding protein Mx2 [K14754]
SCRIB (103083796): LOW QUALITY PROTEIN: protein scribble homolog [K16175]
EIF2AK2 (103075964): interferon-induced, double-stranded RNA-activated protein kinase [K16195; EC 2.7.11.1]
RBL2 (103074426): retinoblastoma-like protein 2 isoform X1 [K16332]
THBS1 (103080694): thrombospondin-1 [K16857]
E2F1 (103070408): transcription factor E2F1 [K17454]
PRKCZ (103069979): protein kinase C zeta type [K18952; EC 2.7.11.13]
COL2A1 (103078299): collagen alpha-1(II) chain isoform X1 [K19719]
NOTCH2 (103083591): neurogenic locus notch homolog protein 2-like [K20994]
NOTCH3 (103078398): neurogenic locus notch homolog protein 3 [K20995]
NOTCH4 (103088388): neurogenic locus notch homolog protein 4 [K20996]
DLG3 (103090204): discs large protein 3 [K21098]

This pathway is Human papillomavirus infection - Lipotes vexillifer (Yangtze River dolphin).
KEGG pathway lve05165
Class: Human Diseases > Infectious disease: viral

Human papillomavirus (HPV) is a non-enveloped, double-stranded DNA virus. HPV infect mucoal and cutaneous epithelium resulting in several types of pathologies, most notably, cervical cancer. All types of HPV share a common genomic structure and encode eight proteins: E1, E2, E4, E5, E6, and E7 (early) and L1 and L2 (late). It has been demonstrated that E1 and E2 are involved in viral transcription and replication. The functions of the E4 protein is not yet fully understood. E5, E6, and E7 act as oncoproteins. E5 inhibits the V-ATPase, prolonging EGFR signaling and thereby promoting cell proliferation. The expression of E6 and E7 not only inhibits the tumor suppressors p53 and Rb, but also alters additional signalling pathways. Among these pathways, PI3K/Akt signalling cascade plays a very important role in HPV-induced carcinogenesis. The L1 and L2 proteins form icosahedral capsids for progeny virion generation.
